Chromatin organisation > histone chaperone activities > histone chaperone (NAP)
Solanum lycopersicum, MapMan bin assignment (MapMan store resource 539)

Identifier: 12.2.6
Parent bin: Chromatin organisation > histone chaperone activities

Genes assigned to this bin (6):
- LOC101249078 (nucleosome assembly protein 1;2)
- LOC101245031 (nucleosome assembly protein 1;2)
- Solyc06g062680
- Solyc08g063000
- LOC101267318 (nucleosome assembly protein 1;4)
- LOC101263686 (nucleosome assembly protein 1;4)
